Organism: Caballeronia insecticola. Proteins placed by automatic annotation (unreviewed entries).

Sub-pathway: phenylpyruvate from prephenate
Step 1 of 1: prephenate dehydratase (EC 4.2.1.51); chorismate mutase (EC 5.4.99.5). Genes: pheA (BRPE64_ACDS20700, R4WHZ1)
  prephenate + H(+) = 3-phenylpyruvate + CO2 + H2O [RHEA:21648]
  chorismate = prephenate [RHEA:13897]

Pathway: L-phenylalanine biosynthesis (amino-acid biosynthesis) in Caballeronia insecticola.
